L-leucine biosynthesis in Psychrobacter urativorans

Class: Amino-acid biosynthesis. Proteins placed by automatic annotation (unreviewed entries).

Sub-pathway: L-leucine from 3-methyl-2-oxobutanoate
Step 1 of 4: 2-isopropylmalate synthase (EC 2.3.3.13). Genes: leuA (AOC03_00550, A0A0M4SVP2)
  3-methyl-2-oxobutanoate + acetyl-CoA + H2O = (2S)-2-isopropylmalate + CoA + H(+) [RHEA:21524]
Step 2 of 4: 3-isopropylmalate dehydratase (EC 4.2.1.33). Genes: leuC (AOC03_02625, A0A0M4U5P4), leuD (AOC03_02620, A0A0M5TIR9)
  (2R,3S)-3-isopropylmalate = (2S)-2-isopropylmalate [RHEA:32287]
Step 3 of 4: 3-isopropylmalate dehydrogenase (EC 1.1.1.85). Genes: leuB (AOC03_02610, A0A0M3V8F2)
  (2R,3S)-3-isopropylmalate + NAD(+) = 4-methyl-2-oxopentanoate + CO2 + NADH [RHEA:32271]
Step 4 of 4: branched-chain-amino-acid transaminase (EC 2.6.1.42). Genes: ilvE (AOC03_00630, A0A0M4TTM2)
  L-leucine + 2-oxoglutarate = 4-methyl-2-oxopentanoate + L-glutamate [RHEA:18321]
  L-isoleucine + 2-oxoglutarate = (S)-3-methyl-2-oxopentanoate + L-glutamate [RHEA:24801]
  L-valine + 2-oxoglutarate = 3-methyl-2-oxobutanoate + L-glutamate [RHEA:24813]
